Gluconeogenesis in Brachybacterium phenoliresistens

Class: Carbohydrate biosynthesis. Proteins placed by automatic annotation (unreviewed entries).

Member: phosphoenolpyruvate carboxykinase (GTP) (EC 4.1.1.32). Genes: pckG (BF93_16825, Z9JTE3)
  oxaloacetate + GTP = phosphoenolpyruvate + GDP + CO2 [RHEA:10388]
Member: triose-phosphate isomerase (EC 5.3.1.1). Genes: BF93_15600 (Z9JTU7), tpiA (BF93_07205, Z9JYA7)
  D-glyceraldehyde 3-phosphate = dihydroxyacetone phosphate [RHEA:18585]
